Bifidobacterium pseudocatenulatum 12
====================================

Carbohydrate-active enzymes of this genome, by CAZy family (locus or protein name [GenBank protein]).
Taxonomy ID: 28026
Lineage: cellular organisms; Bacteria; Bacillati; Actinomycetota; Actinomycetes; Bifidobacteriales; Bifidobacteriaceae; Bifidobacterium
Glycoside Hydrolases (GH) in 62 proteins; GlycosylTransferases (GT) in 26 proteins; Carbohydrate Esterases (CE) in 3 proteins; Carbohydrate-Binding Modules (CBM) in 11 proteins

GH1
  CWS99_00385 [AZN74049.1]
GH2
  CWS99_08655 [AZN75444.1]
  CWS99_08430 [AZN75415.1]
  CWS99_00405 [AZN74052.1]
  CWS99_08440 [AZN75417.1]
GH3
  CWS99_03655 [AZN75554.1]
  CWS99_08910 [AZN75483.1]
  CWS99_08750 [AZN75460.1]
  CWS99_06950 [AZN75174.1]
  CWS99_06995 [AZN75181.1]
GH5
  CWS99_07015 [AZN75184.1]
  CWS99_07005 [AZN75612.1]
GH8
  CWS99_01645 [AZN74264.1]
GH13
  CWS99_08550 [AZN75642.1]
  CWS99_08840 [AZN75472.1]
  CWS99_07910 [AZN75330.1]
  CWS99_08600 [AZN75438.1]
  CWS99_00345 [AZN74041.1]
  CWS99_01405 [AZN74224.1]
GH13+CBM41+CBM41+CBM48+GH13
  CWS99_04325 (PulA) [AZN74730.1]
GH18+CBM5
  CWS99_08370 [AZN75406.1]
GH20
  CWS99_08395 [AZN75410.1]
GH26
  CWS99_08465 (fragment) [AZN75421.1]
GH27
  CWS99_08315 [AZN75635.1]
GH30
  CWS99_07035 [AZN75188.1]
GH31
  CWS99_07490 [AZN75262.1]
GH32
  CWS99_06735 [AZN75139.1]
  CWS99_07340 [AZN75233.1]
GH36
  CWS99_08865 [AZN75477.1]
  CWS99_08325 [AZN75399.1]
  CWS99_00420 [AZN74055.1]
  CWS99_02785 [AZN74462.1]
GH39+CBM35+CBM35
  CWS99_02815 [AZN74468.1]
GH42
  CWS99_07700 [AZN75294.1]
  CWS99_07050 [AZN75191.1]
  CWS99_02610 [AZN74436.1]
GH43
  CWS99_00840 [AZN74128.1]
  CWS99_00820 [AZN74124.1]
  CWS99_00825 [AZN74125.1]
  CWS99_02360 [AZN74390.1]
  CWS99_00690 [AZN75511.1]
  CWS99_00830 [AZN74126.1]
GH43+CBM91
  CWS99_02390 [AZN74396.1]
  CWS99_07010 [AZN75183.1]
  CWS99_01650 [AZN74265.1]
GH51
  CWS99_07020 [AZN75185.1]
  CWS99_02615 [AZN74437.1]
  CWS99_08310 [AZN75397.1]
GH77
  CWS99_08555 (MalQ) [AZN75430.1]
  CWS99_01690 (MalQ) [AZN74272.1]
GH78
  CWS99_06970 [AZN75178.1]
GH120
  CWS99_01640 [AZN74263.1]
GH121
  CWS99_00685 [AZN74101.1]
GH125
  CWS99_06395 [AZN75083.1]
GH127
  CWS99_02810 [AZN74467.1]
  CWS99_00680 [AZN74100.1]
GH146
  CWS99_00860 [AZN74132.1]
GH172
  CWS99_08360 [AZN75637.1]
GHnc
  CWS99_07455 [AZN75255.1]
GT2
  CWS99_08365 [AZN75405.1]
  CWS99_00595 [AZN74085.1]
  CWS99_02260 [AZN74372.1]
  CWS99_08145 [AZN75374.1]
  CWS99_02270 [AZN74374.1]
  CWS99_08170 [AZN75378.1]
  CWS99_05720 [AZN74966.1]
GT2+GT111+GT8
  CWS99_08150 [AZN75375.1]
GT4
  CWS99_02225 [AZN74366.1]
  CWS99_07630 [AZN75625.1]
  CWS99_04575 [AZN74773.1]
  CWS99_02980 [AZN74497.1]
  CWS99_07585 [AZN75278.1]
  CWS99_07615 [AZN75283.1]
GT28
  CWS99_06420 [AZN75086.1]
GT35
  CWS99_00125 [AZN74007.1]
GT51
  CWS99_00865 [AZN74133.1]
  CWS99_07395 [AZN75244.1]
GT111+GT8
  CWS99_08130 [AZN75371.1]
GT119
  CWS99_06425 [AZN75596.1]
  CWS99_00185 [AZN74018.1]
GTnc
  CWS99_07580 [AZN75277.1]
  CWS99_03765 [AZN75557.1]
CE2
  CWS99_00380 [AZN74048.1]
CE9
  CWS99_08385 [AZN75408.1]
CE20
  CWS99_02395 [AZN74397.1]
CBM48+GH13
  CWS99_03915 (GlgX) [AZN74659.1]
  CWS99_03800 [AZN74639.1]
  CWS99_01710 (GlgX) [AZN74276.1]
CBM50
  CWS99_06485 [AZN75599.1]